One subsystem of AGORA2 Salmonella enterica subsp enterica serovar Agona str 01 O 05, a genome-scale metabolic model of Salmonella enterica subsp enterica serovar Agona str 01 O 05, version 2.01: 24 reactions and 27 genes.

1. Amylomaltase (maltotriose), EC 2.4.1.25
   Maltose + maltotriose => D-glucose + Maltotetraose  (cytosol)
   Genes: SA01_RS10210
   MetaNetX MNXR94163

2. beta-glucosidase (methyl-alpha-D-glucoside), EC 3.2.1.21
   H2O + alpha-Methyl-D-glucoside <=> D-glucose + methanol  (cytosol)
   Genes: WP_000871527.1 or SA01_RS22300
   MetaNetX MNXR94312

3. beta-glucosidase, EC 3.2.1.21
   H2O + beta-Methylglucoside <=> D-glucose + methanol  (cytosol)
   Genes: SA01_RS22300 or WP_000871527.1
   MetaNetX MNXR94313

4. Sucrose:sucrose 1F-beta-D-fructosyltransferase
   2 Sucrose <=> 1F-beta-D-Fructosylsucrose + D-glucose  (cytosol)
   Genes: WP_000191407.1 or SA01_RS18995

5. Amylomaltase (maltotetraose), EC 2.4.1.25
   Maltose + Maltotetraose => D-glucose + maltopentaose  (cytosol)
   Genes: SA01_RS10210
   MetaNetX MNXR94164

6. Amylomaltase (maltopentaose), EC 2.4.1.25
   Maltose + maltopentaose => D-glucose + Maltohexaose  (cytosol)
   Genes: SA01_RS10210
   MetaNetX MNXR94165

7. Amylomaltase (maltohexaose), EC 2.4.1.25
   Maltose + Maltohexaose => D-glucose + maltoheptaose  (cytosol)
   Genes: SA01_RS10210
   MetaNetX MNXR94166

8. Maltodextrin phosphorylase (maltoheptaose), EC 2.4.1.1
   maltoheptaose + phosphate <=> D-Glucose 1-phosphate + Maltohexaose  (cytosol)
   Genes: WP_000082241.1 or SA01_RS10215
   MetaNetX MNXR39736

9. 3 phospho D glyceroyl phosphate alpha D glucose 1 phosphate 6 phosphotransferase
   3-Phospho-D-glyceroyl phosphate + D-Glucose 1-phosphate <=> 3-Phospho-D-glycerate + Alpha-D-Glucose 1,6-bisphosphate  (cytosol)
   Genes: SA01_RS21320
   MetaNetX MNXR33785

10. Glucose-1-phosphate cytidylyltransferase (EC 2.7.7.33)
   CTP + D-Glucose 1-phosphate + H+ <=> CDPglucose + Diphosphate  (cytosol)
   Genes: SA01_RS20445 or WP_000648785.1
   MetaNetX MNXR71287

11. Maltodextrin phosphorylase (maltopentaose), EC 2.4.1.1
   maltopentaose + phosphate <=> D-Glucose 1-phosphate + Maltotetraose  (cytosol)
   Genes: WP_000082241.1 or SA01_RS10215
   MetaNetX MNXR83380

12. Maltodextrin phosphorylase (maltohexaose), EC 2.4.1.1
   Maltohexaose + phosphate <=> D-Glucose 1-phosphate + maltopentaose  (cytosol)
   Genes: WP_000082241.1 or SA01_RS10215
   MetaNetX MNXR39735

13. 1,4-beta-D-Glucan glucohydrolase, EC 3.2.1.21
   cellobiose + H2O => 2 D-glucose  (cytosol)
   Genes: WP_000871527.1 or SA01_RS22300
   MetaNetX MNXR6106

14. beta-glucoside kinase, cellobiose kinase
   ATP + cellobiose => 6-Phospho-beta-D-glucosyl-(1,4)-D-glucose + ADP + H+  (cytosol)
   Genes: SA01_RS19910 or WP_001257320.1
   MetaNetX MNXR26477

15. glycogen synthase (ADPGlc), EC 2.4.1.21
   ADP alpha-D-glucoside(2-) => ADP + Glycogen + H+  (cytosol)
   Genes: SA01_RS10310
   MetaNetX MNXR80378

16. glycogen phosphorylase
   Glycogen + phosphate => D-Glucose 1-phosphate  (cytosol)
   Genes: (WP_000082241.1 or SA01_RS10215) or (SA01_RS10305 or WP_000993424.1)
   MetaNetX MNXR93939

17. Alpha-Glucosidase, EC 3.2.1.20
   H2O + Maltose => 2 D-glucose  (cytosol)
   Genes: WP_000107277.1 or SA01_RS16690
   KEGG R00028; MetaNetX MNXR101350

18. maltose-6-phosphate hydrolase, EC 3.2.1.122
   H2O + Maltose 6-phosphate => D-Glucose 6-phosphate + D-glucose  (cytosol)
   MetaNetX MNXR93691

19. alpha,alpha-trehalose-phosphate synthase (UDP-forming), EC 2.4.1.15
   D-Glucose 6-phosphate + UDPglucose => H+ + alpha,alpha-Trehalose 6-phosphate + UDP  (cytosol)
   Genes: SA01_RS13755
   MetaNetX MNXR69996

20. trehalose-6-phosphate hydrolase, EC 3.2.1.93
   H2O + alpha,alpha-Trehalose 6-phosphate => D-Glucose 6-phosphate + D-glucose  (cytosol)
   Genes: SA01_RS25860
   MetaNetX MNXR93690

21. trehalose-phosphatase, EC 3.1.3.12
   H2O + alpha,alpha-Trehalose 6-phosphate => phosphate + Trehalose  (cytosol)
   Genes: SA01_RS13750
   MetaNetX MNXR5121

22. Alpha, Alpha-Trehalase, EC 3.2.1.28
   H2O + Trehalose => 2 D-glucose  (cytosol)
   Genes: (WP_000612835.1 or SA01_RS14345 or WP_000934254.1) or SA01_RS10630
   KEGG R06103; MetaNetX MNXR95163

23. maltose O-acetyltransferase, EC 2.3.1.79
   Acetyl-CoA + Maltose <=> Acetyl-maltose + CoA  (cytosol)
   Genes: WP_001278793.1 or SA01_RS16360
   MetaNetX MNXR3392

24. UDPglucose Pyrophosphohydrolase, EC 3.6.1.45, 3.6.1.8, 3.6.1.9
   H2O + UDPglucose => D-Glucose 1-phosphate + 2 H+ + UMP  (cytosol)
   Genes: SA01_RS16250
   KEGG R00287; MetaNetX MNXR105070

Subsystem: Starch and sucrose metabolism